# Glycosphingolipid biosynthesis - lacto and neolacto series - Pecten maximus (king scallop)
KEGG pathway pmax00601
Organism: Pecten maximus (king scallop) (Eukaryotes > Animals > other Protostomes > Mollusks)
Projected from a reference pathway through KEGG orthologs, so not all of it need apply to this organism.
Class: Metabolism > Glycan biosynthesis and metabolism

## Glycosphingolipid biosynthesis, neolacto-series, LacCer => nLc4Cer (module M00071, complete in this genome)
1. Lactosylceramide => Lc3Cer. UDP-N-acetyl-D-glucosamine + Lactosylceramide <=> UDP + Lc3Cer (R05971, EC 2.4.1.206). Catalysed by beta-1,3-N-acetylglucosaminyltransferase 5: 117342140, 117342628.
2. Lc3Cer => Paragloboside. UDP-D-galactose + Lc3Cer <=> UDP + Paragloboside (R05977, EC 2.4.1.-). Catalysed by beta-1,4-galactosyltransferase 1: 117324455, 117344964; beta-1,4-galactosyltransferase 2: 117345202; beta-1,4-galactosyltransferase 3: 117343630.

## Further reactions
  3'-isoLM1 => Fuc-3'-isoLM1. GDP-L-fucose + 3'-isoLM1 <=> GDP + Fuc-3'-isoLM1 (R06165, EC 2.4.1.65). Catalysed by galactoside 3(4)-fucosyltransferase 3: 117336925.
  Lc4Cer => Fuc-Lc4Cer. GDP-L-fucose + Lc4Cer <=> GDP + Fuc-Lc4Cer (R06155, EC 2.4.1.65). Catalysed by galactoside 3(4)-fucosyltransferase 3: 117336925.
  Lc4Cer => IV2Fuc-Lc4Cer. GDP-L-fucose + Lc4Cer <=> GDP + IV2Fuc-Lc4Cer (R06156, EC 2.4.1.69). Catalysed by galactoside 2-L-fucosyltransferase 1/2: 117315942, 117336348, 117338129, 117339346, 117341595.
  IV2Fuc-Lc4Cer => IV2Fuc,III4Fuc-Lc4Cer. GDP-L-fucose + IV2Fuc-Lc4Cer <=> GDP + IV2Fuc,III4Fuc-Lc4Cer (R06163, EC 2.4.1.65). Catalysed by galactoside 3(4)-fucosyltransferase 3: 117336925.
  Type IA glycolipid => ALeb glycolipid. GDP-L-fucose + Type IA glycolipid <=> GDP + ALeb glycolipid (R06162, EC 2.4.1.65). Catalysed by galactoside 3(4)-fucosyltransferase 3: 117336925.
  Type IB glycolipid => BLeb glycolipid. GDP-L-fucose + Type IB glycolipid <=> GDP + BLeb glycolipid (R06164, EC 2.4.1.65). Catalysed by galactoside 3(4)-fucosyltransferase 3: 117336925.
  (Gal)3 (Glc)1 (GlcNAc)1 (Cer)1 => Type IB glycolipid. GDP-L-fucose + G00038 <=> GDP + Type IB glycolipid (R06170, EC 2.4.1.69). Catalysed by galactoside 2-L-fucosyltransferase 1/2: 117315942, 117336348, 117338129, 117339346, 117341595.
  nLc5Cer => nLc6Cer. UDP-D-galactose + nLc5Cer <=> UDP + nLc6Cer (R06033, EC 2.4.1.-). Catalysed by beta-1,4-galactosyltransferase 1: 117324455, 117344964; beta-1,4-galactosyltransferase 3: 117343630.
  nLc6Cer => VI2Fuc-nLc6. GDP-L-fucose + nLc6Cer <=> GDP + VI2Fuc-nLc6 (R06035, EC 2.4.1.69). Catalysed by galactoside 2-L-fucosyltransferase 1/2: 117315942, 117336348, 117338129, 117339346, 117341595.
  VI2Fuc-nLc6 => (Gal)3 (Glc)1 (GlcNAc)2 (LFuc)2 (Cer)1. GDP-L-fucose + VI2Fuc-nLc6 <=> GDP + G00081 (R06076, EC 2.4.1.65). Catalysed by galactoside 3(4)-fucosyltransferase 3: 117336925.
  (Gal)3 (Glc)1 (GlcNAc)2 (LFuc)2 (Cer)1 => Trifucosyl Lewis y. GDP-L-fucose + G00081 <=> GDP + Trifucosyl Lewis y (R06227, EC 2.4.1.65). Catalysed by galactoside 3(4)-fucosyltransferase 3: 117336925.
  nLc6Cer => V3Fuc-nLc6Cer. GDP-L-fucose + nLc6Cer <=> GDP + V3Fuc-nLc6Cer (R06038, EC 2.4.1.65). Catalysed by galactoside 3(4)-fucosyltransferase 3: 117336925.
  V3Fuc-nLc6Cer => V3Fuc,III3Fuc-nLc6Cer. GDP-L-fucose + V3Fuc-nLc6Cer <=> GDP + V3Fuc,III3Fuc-nLc6Cer (R06221, EC 2.4.1.65). Catalysed by galactoside 3(4)-fucosyltransferase 3: 117336925.
  nLc6Cer => (Gal)3 (Glc)1 (GlcNAc)3 (Cer)1. UDP-N-acetyl-D-glucosamine + nLc6Cer <=> UDP + G00077 (R06189, EC 2.4.1.150). Catalysed by N-acetyllactosaminide beta-1,6-N-acetylglucosaminyltransferase: 117318075.
  nLc6Cer => III3Fuc-nLc6Cer. GDP-L-fucose + nLc6Cer <=> GDP + III3Fuc-nLc6Cer (R06230, EC 2.4.1.65). Catalysed by galactoside 3(4)-fucosyltransferase 3: 117336925.
  IV3Gala-nLc4-Cer => Type II B antigen. GDP-L-fucose + IV3Gala-nLc4-Cer <=> GDP + Type II B antigen (R06027, EC 2.4.1.-). Catalysed by galactoside 2-L-fucosyltransferase 1/2: 117315942, 117336348, 117338129, 117339346, 117341595.
  Type II B antigen => III3,IV2Fuca,IV3Gala-nLc4-Cer. Type II B antigen + GDP-L-fucose <=> III3,IV2Fuca,IV3Gala-nLc4-Cer + GDP (R13174, EC 2.4.1.65). Catalysed by galactoside 3(4)-fucosyltransferase 3: 117336925.
  Paragloboside => IV2Fuc-nLc4Cer. GDP-L-fucose + Paragloboside <=> GDP + IV2Fuc-nLc4Cer (R06024, EC 2.4.1.69). Catalysed by galactoside 2-L-fucosyltransferase 1/2: 117315942, 117336348, 117338129, 117339346, 117341595.
  IV2Fuc-nLc4Cer => III3,IV2Fuc-nLc4Cer. GDP-L-fucose + IV2Fuc-nLc4Cer <=> GDP + III3,IV2Fuc-nLc4Cer (R06095, EC 2.4.1.65). Catalysed by galactoside 3(4)-fucosyltransferase 3: 117336925.
  Type II A antigen => III3,IV2Fuca,IV3GalNAca-nLc4-Cer. Type II A antigen + GDP-L-fucose <=> III3,IV2Fuca,IV3GalNAca-nLc4-Cer + GDP (R13173, EC 2.4.1.65). Catalysed by galactoside 3(4)-fucosyltransferase 3: 117336925.
  Paragloboside => III3Fuc-nLc4Cer. GDP-L-fucose + Paragloboside <=> GDP + III3Fuc-nLc4Cer (R06025, EC 2.4.1.65). Catalysed by galactoside 3(4)-fucosyltransferase 3: 117336925.
  Sialyl-3-paragloboside => IV3NeuAc,III3Fuc-nLc4Cer. GDP-L-fucose + Sialyl-3-paragloboside <=> GDP + IV3NeuAc,III3Fuc-nLc4Cer (R06075, EC 2.4.1.65). Catalysed by galactoside 3(4)-fucosyltransferase 3: 117336925.
  Gal-TypeIIA glycolipid => Type IIIH glycolipid. GDP-L-fucose + Gal-TypeIIA glycolipid <=> GDP + Type IIIH glycolipid (R06031, EC 2.4.1.69). Catalysed by galactoside 2-L-fucosyltransferase 1/2: 117315942, 117336348, 117338129, 117339346, 117341595.
  nLc8Cer => (Gal)4 (Glc)1 (GlcNAc)3 (LFuc)1 (Cer)1. GDP-L-fucose + nLc8Cer <=> GDP + G00084 (R06039, EC 2.4.1.65). Catalysed by galactoside 3(4)-fucosyltransferase 3: 117336925.
  (Gal)4 (Glc)1 (GlcNAc)3 (LFuc)1 (Cer)1 => (Gal)4 (Glc)1 (GlcNAc)3 (LFuc)2 (Cer)1. GDP-L-fucose + G00084 <=> GDP + G00085 (R06222, EC 2.4.1.65). Catalysed by galactoside 3(4)-fucosyltransferase 3: 117336925.
  (Gal)4 (Glc)1 (GlcNAc)3 (LFuc)2 (Cer)1 => (Gal)4 (Glc)1 (GlcNAc)3 (LFuc)3 (Cer)1. GDP-L-fucose + G00085 <=> GDP + G00086 (R06224, EC 2.4.1.65). Catalysed by galactoside 3(4)-fucosyltransferase 3: 117336925.
  (Gal)4 (GalNAc)1 (Glc)1 (GlcNAc)2 (LFuc)1 (Cer)1 => (Gal)4 (GalNAc)1 (Glc)1 (GlcNAc)2 (LFuc)2 (Cer)1. GDP-L-fucose + G00073 <=> GDP + G00074 (R06041, EC 2.4.1.69). Catalysed by galactoside 2-L-fucosyltransferase 1/2: 117315942, 117336348, 117338129, 117339346, 117341595.
  GDP-L-fucose + iso-nLc8Cer <=> GDP + Monofucosyllactoisooctaosylceramide (R06085, EC 2.4.1.69). Catalysed by galactoside 2-L-fucosyltransferase 1/2: 117315942, 117336348, 117338129, 117339346, 117341595.
  GDP-L-fucose + Monofucosyllactoisooctaosylceramide <=> GDP + G00079 (R06086, EC 2.4.1.69). Catalysed by galactoside 2-L-fucosyltransferase 1/2: 117315942, 117336348, 117338129, 117339346, 117341595.
  GDP-L-fucose + iso-nLc8Cer <=> GDP + Monofucosyllactoisooctaosylceramide (R06089, EC 2.4.1.69). Catalysed by galactoside 2-L-fucosyltransferase 1/2: 117315942, 117336348, 117338129, 117339346, 117341595.
  GDP-L-fucose + Monofucosyllactoisooctaosylceramide <=> GDP + G00079 (R06090, EC 2.4.1.69). Catalysed by galactoside 2-L-fucosyltransferase 1/2: 117315942, 117336348, 117338129, 117339346, 117341595.

## Modules complete in this genome
  Glycosphingolipid biosynthesis, neolacto-series, LacCer => nLc4Cer (M00071)
